NAD(+) biosynthesis in Burkholderia reimsis

Class: Cofactor biosynthesis. Proteins placed by automatic annotation (unreviewed entries).

Sub-pathway: iminoaspartate from L-aspartate (dehydrogenase route)
Step 1 of 1: aspartate dehydrogenase (EC 1.4.1.21). Genes: nadX (DPV79_39460, A0A365QHB2)
  L-aspartate + NADP(+) + H2O = oxaloacetate + NH4(+) + NADPH + H(+) [RHEA:11784]
  L-aspartate + NAD(+) + H2O = oxaloacetate + NH4(+) + NADH + H(+) [RHEA:11788]

Sub-pathway: iminoaspartate from L-aspartate (oxidase route)
Step 1 of 1: L-aspartate oxidase (EC 1.4.3.16). Genes: DPV79_12035 (A0A365QYQ8)
  L-aspartate + O2 = iminosuccinate + H2O2 [RHEA:25876]

Sub-pathway: nicotinate D-ribonucleotide from nicotinate
Step 1 of 1: nicotinate phosphoribosyltransferase (EC 6.3.4.21). Genes: pncB (DPV79_04930, A0A365R258)
  5-phospho-alpha-D-ribose 1-diphosphate + nicotinate + ATP + H2O = nicotinate beta-D-ribonucleotide + ADP + phosphate + diphosphate [RHEA:36163]

Sub-pathway: quinolinate from L-kynurenine
Step 2 of 3: kynureninase (EC 3.7.1.3). Genes: kynU (DPV79_12435, A0A365QXJ1)
  3-hydroxy-L-kynurenine + H2O = 3-hydroxyanthranilate + L-alanine + H(+) [RHEA:25143]
  L-kynurenine + H2O = anthranilate + L-alanine + H(+) [RHEA:16813]

Sub-pathway: quinolinate from iminoaspartate
Step 1 of 1: quinolinate synthase (EC 2.5.1.72). Genes: nadA (DPV79_12045, A0A365QXI6)
  iminosuccinate + dihydroxyacetone phosphate = quinolinate + phosphate + 2 H2O + H(+) [RHEA:25888]

Sub-pathway: nicotinate D-ribonucleotide from quinolinate
Step 1 of 1: nicotinate-nucleotide diphosphorylase (carboxylating) (EC 2.4.2.19). Genes: DPV79_12040 (A0A365QXP8)
  nicotinate beta-D-ribonucleotide + CO2 + diphosphate = quinolinate + 5-phospho-alpha-D-ribose 1-diphosphate + 2 H(+) [RHEA:12733]

Sub-pathway: deamido-NAD(+) from nicotinate D-ribonucleotide
Step 1 of 1: nicotinate-nucleotide adenylyltransferase (EC 2.7.7.18). Genes: nadD (DPV79_38295, A0A365QHU7)
  nicotinate beta-D-ribonucleotide + ATP + H(+) = deamido-NAD(+) + diphosphate [RHEA:22860]

Sub-pathway: NAD(+) from deamido-NAD(+) (L-Gln route)
Step 1 of 1: NAD(+) synthase (glutamine-hydrolyzing) (EC 6.3.5.1). Genes: nadE (DPV79_31155, A0A365QLY8)
  deamido-NAD(+) + L-glutamine + ATP + H2O = L-glutamate + AMP + diphosphate + NAD(+) + H(+) [RHEA:24384]

Sub-pathway: NAD(+) from deamido-NAD(+) (ammonia route)
Step 1 of 1: NAD(+) synthase (EC 6.3.1.5). Genes: nadE (DPV79_38515, A0A365QHD4)
  deamido-NAD(+) + NH4(+) + ATP = AMP + diphosphate + NAD(+) + H(+) [RHEA:21188]
